# Non-homologous end-joining - Pandoraea commovens
KEGG pathway pcom03450
Organism: Pandoraea commovens (Prokaryotes > Bacteria > Betaproteobacteria > Pandoraea)
Projected from a reference pathway through KEGG orthologs, so not all of it need apply to this organism.
Class: Genetic Information Processing > Replication and repair

[Genes]
ligD (NTU39_03755): DNA ligase D [K01971; EC 6.5.1.1]
